Organism: Corynebacterium variabile. Proteins placed by automatic annotation (unreviewed entries).

Other members. Genes: efp (CVAR292_01846, A0A0X2NP75)

Pathway: polypeptide chain elongation (protein biosynthesis) in Corynebacterium variabile.
